GPBP1L1: predicted functional interactions
Reactome functional interaction network. Organism: Homo sapiens.

- GPBP1L1 has a predicted functional interaction (classifier score) with EWSR1 (0.91), FOXJ3 (0.88).